# Enterobacter kobei DW108

Carbohydrate-active enzymes of this genome, by CAZy family (locus or protein name [GenBank protein]).
Taxonomy ID: 208224
Lineage: cellular organisms; Bacteria; Pseudomonadati; Pseudomonadota; Gammaproteobacteria; Enterobacterales; Enterobacteriaceae; Enterobacter; Enterobacter cloacae complex
Glycoside Hydrolases (GH) in 78 proteins; GlycosylTransferases (GT) in 47 proteins; Polysaccharide Lyases (PL) in 4 proteins; Carbohydrate Esterases (CE) in 6 proteins; Carbohydrate-Binding Modules (CBM) in 19 proteins

GH1 (9): RN333_20760 [WNP34440.1]; RN333_12005 [WNP32848.1]; RN333_11400 [WNP32739.1]; RN333_04890 [WNP35574.1]; RN333_03830 [WNP35380.1]; RN333_14150 [WNP36800.1]; RN333_04145 [WNP35438.1]; RN333_00230 [WNP34716.1]; RN333_06365 [WNP35834.1]
GH1+GT4 (1): RN333_04730 [WNP35542.1]
GH2 (2): RN333_16630 [WNP33695.1]; RN333_03905 [WNP35393.1]
GH3 (2): RN333_12865 (NagZ) [WNP33009.1]; RN333_07130 (BglX) [WNP35976.1]
GH4 (4): RN333_14290 [WNP33273.1]; RN333_12445 [WNP32930.1]; RN333_05815 [WNP35734.1]; RN333_00095 [WNP34689.1]
GH5+CBM35 (1): RN333_11395 [WNP32738.1]
GH8 (1): RN333_20860 [WNP34460.1]
GH13 (6): RN333_14125 [WNP33242.1]; RN333_21075 [WNP34501.1]; RN333_19700 (TreY) [WNP36840.1]; RN333_19390 (TreC) [WNP36838.1]; RN333_08695 (AmyA) [WNP36258.1]; RN333_03205 [WNP35262.1]
GH15 (1): RN333_11875 [WNP32823.1]
GH18+CBM5 (1): RN333_18445 [WNP34030.1]
GH19 (2): RN333_16090 [WNP33601.1]; RN333_08565 [WNP36233.1]
GH19+CBM73 (1): RN333_17520 [WNP33850.1]
GH23 (4): RN333_18595 (SltY) [WNP34057.1]; RN333_09815 (EmtA) [WNP36457.1]; RN333_03595 (MltC) [WNP36693.1]; RN333_05655 (MltF) [WNP35703.1]
GH23+CBM50+CBM50 (1): RN333_17360 (MltD) [WNP33825.1]
GH24 (1): RN333_09345 [WNP36373.1]
GH31 (4): RN333_12615 [WNP32959.1]; RN333_14055 [WNP33228.1]; RN333_21695 [WNP34615.1]; RN333_00340 (YicI) [WNP34735.1]
GH32 (1): RN333_11270 [WNP36772.1]
GH36 (1): RN333_21515 [WNP34582.1]
GH37 (2): RN333_09835 [WNP36461.1]; RN333_00990 [WNP34856.1]
GH38 (4): RN333_14640 (MngB) [WNP33334.1]; RN333_18330 [WNP34008.1]; RN333_21480 [WNP34575.1]; RN333_03675 [WNP35350.1]
GH43 (1): RN333_17875 [WNP33919.1]
GH43+CBM91 (1): RN333_05930 [WNP35756.1]
GH65 (1): RN333_14090 [WNP33235.1]
GH73 (2): RN333_13000 (FlgJ) [WNP33034.1]; RN333_21070 [WNP34500.1]
GH77 (1): RN333_01580 (MalQ) [WNP34967.1]
GH88 (1): RN333_03430 [WNP35304.1]
GH102 (1): RN333_04280 (MltA) [WNP35461.1]
GH103 (1): RN333_04985 (MltB) [WNP35592.1]
GH105 (1): RN333_09025 [WNP36317.1]
GH127 (1): RN333_00660 [WNP36854.1]
GH130 (1): RN333_03210 [WNP35263.1]
GH154 (1): RN333_03420 [WNP35302.1]
GH186 (2): RN333_10825 [WNP36645.1]; RN333_13160 (MdoG) [WNP36792.1]
GHnc (3): RN333_22515 [WNP36983.1]; RN333_00140 [WNP34698.1]; RN333_12915 (YceG) [WNP33018.1]
GT1 (1): RN333_19235 [WNP34174.1]
GT2 (14): RN333_20830 (BcsA) [WNP34454.1]; RN333_20880 (BcsA) [WNP34464.1]; RN333_13155 (MdoH) [WNP33064.1]; RN333_17135 [WNP33788.1]; RN333_01270 [WNP34908.1]; RN333_05940 (PgaC) [WNP35758.1]; RN333_03935 [WNP35399.1]; RN333_00530 [WNP34772.1]; RN333_00480 [WNP34762.1]; RN333_00460 [WNP34758.1]; RN333_07565 [WNP36060.1]; RN333_07410 (WcaA) [WNP36030.1]; RN333_07430 (WcaE) [WNP36033.1]; RN333_09905 (PgaC) [WNP36475.1]
GT2+GT2 (1): RN333_08725 [WNP36264.1]
GT2+GT25 (1): RN333_14910 [WNP33387.1]
GT4 (5): RN333_00495 [WNP34765.1]; RN333_07485 (WcaL) [WNP36044.1]; RN333_00490 [WNP34764.1]; RN333_07570 [WNP36061.1]; RN333_07455 (WcaI) [WNP36038.1]
GT5 (1): RN333_01540 (GlgA) [WNP34959.1]
GT9 (4): RN333_00510 (RfaF) [WNP34768.1]; RN333_00505 (RfaC) [WNP34767.1]; RN333_04545 [WNP35510.1]; RN333_00500 (RfaQ) [WNP34766.1]
GT11 (1): RN333_07560 [WNP36059.1]
GT19 (1): RN333_17540 (LpxB) [WNP33854.1]
GT20 (1): RN333_08910 (OtsA) [WNP36295.1]
GT26 (1): RN333_00800 (WecG) [WNP34824.1]
GT28 (1): RN333_17975 (MurG) [WNP33939.1]
GT30 (1): RN333_00465 (WaaA) [WNP34759.1]
GT35 (2): RN333_01545 (GlgP) [WNP34960.1]; RN333_01575 (MalP) [WNP34966.1]
GT51 (4): RN333_17715 (MrcB) [WNP33889.1]; RN333_02610 (MtgA) [WNP35156.1]; RN333_05830 (PbpC) [WNP36709.1]; RN333_01675 (MrcA) [WNP34986.1]
GT56 (1): RN333_00790 [WNP34822.1]
GT119 (2): RN333_15225 (MrdB) [WNP33442.1]; RN333_17980 (FtsW) [WNP33940.1]
GT120 (1): RN333_00795 (WzyE) [WNP34823.1]
GTnc (2): RN333_16055 [WNP33594.1]; RN333_07420 (WcaC) [WNP36032.1]
PL2 (1): RN333_18920 [WNP36835.1]
PL5 (1): RN333_11190 [WNP32699.1]
PL22 (2): RN333_04080 [WNP35425.1]; RN333_03040 [WNP36689.1]
CE4+GH153 (2): RN333_09900 (PgaB) [WNP36474.1]; RN333_05945 (PgaB) [WNP35759.1]
CE8 (2): RN333_14465 [WNP33308.1]; RN333_10995 [WNP36768.1]
CE9 (1): RN333_15065 (NagA) [WNP33417.1]
CE11 (1): RN333_17945 (LpxC) [WNP33933.1]
CBM5+CBM5+GH18 (1): RN333_21215 [WNP34522.1]
CBM5+GH18 (2): RN333_03325 [WNP35284.1]; RN333_01995 [WNP36864.1]
CBM34+GH13 (2): RN333_16970 (MalZ) [WNP33758.1]; RN333_19020 [WNP34134.1]
CBM48+GH13 (4): RN333_19695 (TreZ) [WNP34258.1]; RN333_19705 (GlgX) [WNP34259.1]; RN333_01530 (GlgX) [WNP34957.1]; RN333_01525 (GlgB) [WNP34956.1]
CBM50 (4): RN333_09115 (MepM) [WNP36333.1]; RN333_03895 (ActS) [WNP35392.1]; RN333_03245 (LysM) [WNP35270.1]; RN333_04515 (NlpD) [WNP35505.1]
CBM69 (1): RN333_18990 [WNP34128.1]